A KEGG organism pathway
Organism: Congregibacter variabilis (Prokaryotes > Bacteria > other Gammaproteobacteria > Congregibacter)
Projected from a reference pathway through KEGG orthologs, so not all of it need apply to this organism.

Reactions
  Daidzin => Daidzein. Daidzin + H2O <=> Daidzein + beta-D-Glucose (R13051, EC 3.2.1.21). Catalysed by beta-glucosidase: bglX (R0135_05190), R0135_05195, R0135_13810.
  Genistin => Genistein. Genistin + H2O <=> Genistein + beta-D-Glucose (R13052, EC 3.2.1.21). Catalysed by beta-glucosidase: bglX, R0135_05195, R0135_13810.
  Isoquercitrin => Quercetin. Isoquercitrin + H2O <=> Quercetin + beta-D-Glucose (R13065, EC 3.2.1.21). Catalysed by beta-glucosidase: bglX, R0135_05195, R0135_13810.
  Naringenin 7-O-beta-D-glucoside => Naringenin. Naringenin 7-O-beta-D-glucoside + H2O <=> Naringenin + beta-D-Glucose (R13081, EC 3.2.1.21). Catalysed by beta-glucosidase: bglX, R0135_05195, R0135_13810.

This pathway is Degradation of flavonoids - Congregibacter variabilis.
KEGG pathway cvb00946
Class: Metabolism > Biosynthesis of other secondary metabolites
